Protein biosynthesis > translation elongation > eEF2 mRNA-translocation factor activity > regulatory eEF2 diphthamide-modification > diphthamide biosynthesis protein (DPH1)
Actinidia chinensis, MapMan bin assignment (PLAZA 5.0)

Identifier: 17.5.2.2.1
Parent bin: Protein biosynthesis > translation elongation > eEF2 mRNA-translocation factor activity > regulatory eEF2 diphthamide-modification

Genes assigned to this bin (2):
- Actinidia01333
- Actinidia29280
